Molybdopterin biosynthesis in Aspergillus tubingensis CBS 134.48

Class: Cofactor biosynthesis. Proteins placed by automatic annotation (unreviewed entries).

Member: molybdopterin synthase (EC 2.8.1.12). Genes: cnxH (ASPTUDRAFT_42140, A0A1L9N9J2)
  2 [molybdopterin-synthase sulfur-carrier protein]-C-terminal-Gly-aminoethanethioate + cyclic pyranopterin phosphate + H2O = molybdopterin + 2 [molybdopterin-synthase sulfur-carrier protein]-C-terminal Gly-Gly + 2 H(+) [RHEA:26333]
Member: molybdopterin molybdotransferase (EC 2.10.1.1); molybdopterin adenylyltransferase (EC 2.7.7.75). Genes: ASPTUDRAFT_59611 (A0A1L9MR61)
  adenylyl-molybdopterin + molybdate = Mo-molybdopterin + AMP + H(+) [RHEA:35047]
  molybdopterin + ATP + H(+) = adenylyl-molybdopterin + diphosphate [RHEA:31331]
Member: molybdopterin-synthase adenylyltransferase (EC 2.7.7.80); molybdopterin synthase sulfurtransferase (EC 2.8.1.11). Genes: uba4 (ASPTUDRAFT_49152, A0A1L9NJU1)
  [molybdopterin-synthase sulfur-carrier protein]-C-terminal Gly-Gly + ATP + H(+) = [molybdopterin-synthase sulfur-carrier protein]-C-terminal Gly-Gly-AMP + diphosphate [RHEA:43616]
  [molybdopterin-synthase sulfur-carrier protein]-C-terminal Gly-Gly-AMP + S-sulfanyl-L-cysteinyl-[cysteine desulfurase] + AH2 = [molybdopterin-synthase sulfur-carrier protein]-C-terminal-Gly-aminoethanethioate + L-cysteinyl-[cysteine desulfurase] + A + AMP + 2 H(+) [RHEA:48612]
Member: cyclic pyranopterin monophosphate synthase (EC 4.6.1.17). Genes: ASPTUDRAFT_206609 (A0A1L9NFC7)
  (8S)-3',8-cyclo-7,8-dihydroguanosine 5'-triphosphate = cyclic pyranopterin phosphate + diphosphate [RHEA:49580]
Member: cyclic pyranopterin monophosphate synthase (EC 4.6.1.17); GTP 3',8-cyclase (EC 4.1.99.22). Genes: ASPTUDRAFT_136570 (A0A1L9NEG1)
  (8S)-3',8-cyclo-7,8-dihydroguanosine 5'-triphosphate = cyclic pyranopterin phosphate + diphosphate [RHEA:49580]
  GTP + AH2 + S-adenosyl-L-methionine = (8S)-3',8-cyclo-7,8-dihydroguanosine 5'-triphosphate + 5'-deoxyadenosine + L-methionine + A + H(+) [RHEA:49576]
Other members. Genes: cnxG (ASPTUDRAFT_381901, A0A1L9NH98)
